Organism: Oribacterium parvum ACB1. Proteins placed by automatic annotation (unreviewed entries).

Sub-pathway: D-glyceraldehyde 3-phosphate and acetaldehyde from 2-deoxy-alpha-D-ribose 1-phosphate
Step 2 of 2: deoxyribose-phosphate aldolase (EC 4.1.2.4). Genes: deoC (HMPREF9625_00238, G9WLM9)
  2-deoxy-D-ribose 5-phosphate = D-glyceraldehyde 3-phosphate + acetaldehyde [RHEA:12821]

Pathway: 2-deoxy-D-ribose 1-phosphate degradation (carbohydrate degradation) in Oribacterium parvum ACB1.
